AMP biosynthesis via de novo pathway in Sphingomonas trueperi

Class: Purine metabolism. Proteins placed by automatic annotation (unreviewed entries).

Sub-pathway: AMP from IMP
Step 1 of 2: adenylosuccinate synthase (EC 6.3.4.4). Genes: purA (GGR89_000295, A0A7X6BB12)
  IMP + L-aspartate + GTP = N(6)-(1,2-dicarboxyethyl)-AMP + GDP + phosphate + 2 H(+) [RHEA:15753]
Step 2 of 2: adenylosuccinate lyase (EC 4.3.2.2). Genes: GGR89_002790 (A0A7X5Y0M4)
  (2S)-2-[5-amino-1-(5-phospho-beta-D-ribosyl)imidazole-4-carboxamido]succinate = 5-amino-1-(5-phospho-beta-D-ribosyl)imidazole-4-carboxamide + fumarate [RHEA:23920]
  N(6)-(1,2-dicarboxyethyl)-AMP = fumarate + AMP [RHEA:16853]
